L-phenylalanine biosynthesis in Oceanibacterium hippocampi

Class: Amino-acid biosynthesis. Proteins placed by automatic annotation (unreviewed entries).

Sub-pathway: phenylpyruvate from prephenate
Step 1 of 1: prephenate dehydratase (EC 4.2.1.51). Genes: pheA (OCH7691_00711, A0A1Y5RU74)
  prephenate + H(+) = 3-phenylpyruvate + CO2 + H2O [RHEA:21648]
